Carbon fixation pathways in prokaryotes - Carnobacterium sp. 17-4
KEGG pathway crn00720
Organism: Carnobacterium sp. 17-4 (Prokaryotes > Bacteria > Bacilli > Carnobacterium)
Genes are placed on KEGG's reference pathway by orthology. The organism may not use every step.
Class: Metabolism > Energy metabolism

Carbon fixation is an important pathway for autotrophs living in various environments. Plants and cyanobacteria fix CO2 as organic compounds using solar energy mainly by the reductive pentose phosphate cycle (also called Calvin cycle, Calvin-Benson cycle, or Calvin-Benson-Bassham cycle). There are, at least, five additional carbon fixation pathways known to exist in autotrophic bacteria and archaea, which differ in reducing compounds, energy source, and oxygen sensitivity of enzymes. (i) The reductive citric acid cycle (Arnon-Buchanan cycle) is found in microaerophiles and anaerobes, such as green sulfur bacteria. In one complete turn of this cycle, four molecules of CO2 are fixed by the enzymes that are sensitive to oxygen, resulting in the production of one molecule of oxaloacetate, which is itself an intermediate of the cycle. (ii) The reductive acetyl-CoA pathway (Wood-Ljungdahl pathway) is found in strictly anaerobic bacteria and archaea (Proteobacteria, Planctomycetes, Spirochaetes, and Euryarchaeota), some of which are methane-forming. A bifunctional enzyme, carbon monoxide dehydrogenase/acetyl-CoA synthase, catalyzes the reactions from CO2 to CO and from CO2 to a methyl group, and then to generate acetyl-CoA. (iii) The 3-hydroxypropionate bicycle is found in some green non-sulphur bacteria of the family Chloroflexaceae. In one complete turn of this bicycle, three molecules of bicarbonate are converted into one molecule of pyruvate. In addition, this bicycle provides the secondary benefit of useful intermediates for biosynthesis: acetyl-CoA, glyoxylate, and succinyl-CoA. (iv) The hydroxypropionate-hydroxybutyrate cycle is found in aerobic Crenarchaeota, Acidianus, Metallosphaera, and Sulfolobales. Some of the intermediates and the carboxylation reactions are the same as in the 3-hydroxypropionate bicycle. One complete turn of this cycle generates two molecules of acetyl-CoA, one of which is reutilized in the the cycle and the other is removed for cell material biosynthesis. (v) The dicarboxylate-hydroxybutyrate cycle was named after its intermediates: succinate (a kind of dicarboxylate) and hydroxybutyrate. This cycle has been found only in Ignicoccus hospitals, a strictly anaerobic hyperthermophilic archaea. Recent genome study suggests that this cycle may exist in Desulfurococcales (to which Ignicoccus belongs) and Thermoproteales (a taxon close to the origin of archaea). The first half of the cycle, from acetyl-CoA to succinate-CoA, corresponds to the reductive citric acid cycle and the latter half of the cycle, from succinate-CoA to two molecules of acetyl-CoA, corresponds to the hydroxypropionate-hydroxybutyrate cycle.

## Phosphate acetyltransferase-acetate kinase pathway, acetyl-CoA => acetate (module M00579, complete in this genome)
1) Acetyl-CoA <=> Acetyl phosphate. Acetyl-CoA + Orthophosphate <=> CoA + Acetyl phosphate (R00230, EC 2.3.1.8). Catalysed by phosphate acetyltransferase: pta (CAR_c18710).
2) Acetyl phosphate <=> Acetate. ATP + Acetate <=> ADP + Acetyl phosphate (R00315, EC 2.7.2.1). Catalysed by acetate kinase: ackA (CAR_c08550).

## Further reactions
- Acetyl-CoA => Malonyl-CoA. ATP + Acetyl-CoA + HCO3- <=> ADP + Orthophosphate + Malonyl-CoA (R00742, EC 6.4.1.2). Catalysed by acetyl-CoA carboxylase, biotin carboxylase subunit: accC (CAR_c12830); acetyl-CoA carboxylase carboxyl transferase subunit alpha: accA (CAR_c12810); acetyl-CoA carboxylase carboxyl transferase subunit beta: accD (CAR_c12820); acetyl-CoA carboxylase biotin carboxyl carrier protein: accB (CAR_c12850).
- Acetoacetyl-CoA => Acetyl-CoA. 2 Acetyl-CoA <=> CoA + Acetoacetyl-CoA (R00238, EC 2.3.1.9). Catalysed by acetyl-CoA C-acetyltransferase: thlA1 (CAR_c13410), thlA2 (CAR_c21870).
- Pyruvate => Oxaloacetate. ATP + Pyruvate + HCO3- <=> ADP + Orthophosphate + Oxaloacetate (R00344, EC 6.4.1.1). Catalysed by pyruvate carboxylase: pycA (CAR_c09270).
- Formate + Tetrahydrofolate => 10-Formyltetrahydrofolate. Tetrahydrofolate + Formate + ATP <=> ADP + Orthophosphate + 10-Formyltetrahydrofolate (R00943, EC 6.3.4.3). Catalysed by formate--tetrahydrofolate ligase: fhs (CAR_c19080).
- 10-Formyltetrahydrofolate => 5,10-Methenyltetrahydrofolate. 5,10-Methenyltetrahydrofolate + H2O <=> 10-Formyltetrahydrofolate + H+ (R01655, EC 3.5.4.9). Catalysed by methylenetetrahydrofolate dehydrogenase (NADP+) / methenyltetrahydrofolate cyclohydrolase: folD (CAR_c06590).
- 5,10-Methenyltetrahydrofolate => 5,10-Methylenetetrahydrofolate. 5,10-Methylenetetrahydrofolate + NADP+ <=> 5,10-Methenyltetrahydrofolate + NADPH (R01220, EC 1.5.1.5). Catalysed by methylenetetrahydrofolate dehydrogenase (NADP+) / methenyltetrahydrofolate cyclohydrolase: folD.

## Modules complete in this genome
- Phosphate acetyltransferase-acetate kinase pathway, acetyl-CoA => acetate (M00579)
